Organism: Lynx canadensis. Proteins placed by automatic annotation (unreviewed entries).

Member: 1-acylglycerophosphocholine O-acyltransferase (EC 2.3.1.23); 1-acylglycerol-3-phosphate O-acyltransferase (EC 2.3.1.51); 1-alkylglycerophosphocholine O-acetyltransferase (EC 2.3.1.67); plasmalogen synthase (EC 2.3.1.25). Genes: LPCAT2 (A0A667HP40)
  a 1-acyl-sn-glycero-3-phosphocholine + an acyl-CoA = a 1,2-diacyl-sn-glycero-3-phosphocholine + CoA [RHEA:12937]
  1-hexadecanoyl-sn-glycero-3-phosphocholine + (9Z)-octadecenoyl-CoA = 1-hexadecanoyl-2-(9Z-octadecenoyl)-sn-glycero-3-phosphocholine + CoA [RHEA:35991]
  a 1-acyl-sn-glycero-3-phosphate + an acyl-CoA = a 1,2-diacyl-sn-glycero-3-phosphate + CoA [RHEA:19709]
  a 1-O-alkyl-sn-glycero-3-phosphocholine + acetyl-CoA = a 1-O-alkyl-2-acetyl-sn-glycero-3-phosphocholine + CoA [RHEA:18461]
  a 1-O-(1Z-alkenyl)-sn-glycero-3-phosphocholine + an acyl-CoA = a 1-O-(1Z-alkenyl)-2-acyl-sn-glycero-3-phosphocholine + CoA [RHEA:10344]
  1-hexadecanoyl-sn-glycero-3-phosphocholine + acetyl-CoA = 1-hexadecanoyl-2-acetyl-sn-glycero-3-phosphocholine + CoA [RHEA:37703]
  1-O-hexadecyl-sn-glycero-3-phosphocholine + acetyl-CoA = 1-O-hexadecyl-2-acetyl-sn-glycero-3-phosphocholine + CoA [RHEA:37719]
  1-hexadecanoyl-sn-glycero-3-phosphate + (9Z)-octadecenoyl-CoA = 1-hexadecanoyl-2-(9Z-octadecenoyl)-sn-glycero-3-phosphate + CoA [RHEA:33187]
  1-(9Z-octadecenoyl)-sn-glycero-3-phosphate + (9Z)-octadecenoyl-CoA = 1,2-di-(9Z-octadecenoyl)-sn-glycero-3-phosphate + CoA [RHEA:37131]
  1-octadecanoyl-sn-glycero-3-phosphocholine + acetyl-CoA = 1-octadecanoyl-2-acetyl-sn-glycero-3-phosphocholine + CoA [RHEA:37707]
  1-(9Z-octadecenoyl)-sn-glycero-3-phosphate + tetradecanoyl-CoA = 1-(9Z)-octadecenoyl-2-tetradecanoyl-sn-glycero-3-phosphate + CoA [RHEA:37171]
  1-(9Z-octadecenoyl)-sn-glycero-3-phosphate + hexadecanoyl-CoA = 1-(9Z)-octadecenoyl-2-hexadecanoyl-sn-glycero-3-phosphate + CoA [RHEA:37143]
  heptadecanoyl-CoA + 1-(9Z-octadecenoyl)-sn-glycero-3-phosphate = 1-(9Z)-octadecenoyl-2-heptadecanoyl-sn-glycero-3-phosphate + CoA [RHEA:37155]
  pentadecanoyl-CoA + 1-(9Z-octadecenoyl)-sn-glycero-3-phosphate = 1-(9Z)-octadecenoyl-2-pentadecanoyl-sn-glycero-3-phosphate + CoA [RHEA:37175]
  1-(9Z-octadecenoyl)-sn-glycero-3-phosphate + (9Z,12Z)-octadecadienoyl-CoA = 1-(9Z)-octadecenoyl-2-(9Z,12Z)-octadecadienoyl-sn-glycero-3-phosphate + CoA [RHEA:37159]
  nonadecanoyl-CoA + 1-(9Z-octadecenoyl)-sn-glycero-3-phosphate = 1-(9Z)-octadecenoyl-2-nonadecanoyl-sn-glycero-3-phosphate + CoA [RHEA:37595]
  1-heptadecanoyl-sn-glycero-3-phosphate + (9Z)-octadecenoyl-CoA = 1-heptadecanoyl-2-(9Z)-octadecenoyl-sn-glycero-3-phosphate + CoA [RHEA:37151]
  a 1-O-(1Z-alkenyl)-sn-glycero-3-phosphocholine + acetyl-CoA = 1-O-(1Z)-alkenyl-2-acetyl-sn-glycero-3-phosphocholine + CoA [RHEA:37711]
  1-O-octadecyl-sn-glycero-3-phosphocholine + (5Z,8Z,11Z,14Z)-eicosatetraenoyl-CoA = 1-O-octadecyl-2-(5Z,8Z,11Z,14Z)-eicosatetraenoyl-sn-glycero-3-phosphocholine + CoA [RHEA:37747]
  1-O-octadecyl-sn-glycero-3-phosphocholine + acetyl-CoA = 1-O-octadecyl-2-acetyl-sn-glycero-3-phosphocholine + CoA [RHEA:37699]
  1-octadecanoyl-sn-glycero-3-phosphate + (9Z)-octadecenoyl-CoA = 1-octadecanoyl-2-(9Z-octadecenoyl)-sn-glycero-3-phosphate + CoA [RHEA:37163]
Member: phosphatidate phosphatase (EC 3.1.3.4); diacylglycerol diphosphate phosphatase (EC 3.6.1.75). Genes: PLPP5 (A0A667GG39)
  a 1,2-diacyl-sn-glycero-3-phosphate + H2O = a 1,2-diacyl-sn-glycerol + phosphate [RHEA:27429]
  a 1,2-diacyl-sn-glycerol 3-diphosphate + H2O = a 1,2-diacyl-sn-glycero-3-phosphate + phosphate + H(+) [RHEA:27449]
  1-(9Z-octadecenoyl)-sn-glycero-3-phosphate + H2O = 1-(9Z-octadecenoyl)-sn-glycerol + phosphate [RHEA:39835]
  1,2-dioctanoyl-sn-glycero-3-phosphate + H2O = 1,2-dioctanoyl-sn-glycerol + phosphate [RHEA:42860]
  1,2-dioctanoyl-sn-glycero-3-diphosphate + H2O = 1,2-dioctanoyl-sn-glycero-3-phosphate + phosphate + H(+) [RHEA:42856]
Member: phosphatidate phosphatase (EC 3.1.3.4); diacylglycerol diphosphate phosphatase (EC 3.6.1.75); 2-lysophosphatidate phosphatase (EC 3.1.3.106). Genes: PLPP1 (A0A667GXG8)
  a 1,2-diacyl-sn-glycero-3-phosphate + H2O = a 1,2-diacyl-sn-glycerol + phosphate [RHEA:27429]
  sphing-4-enine 1-phosphate + H2O = sphing-4-enine + phosphate [RHEA:27518]
  N-(octanoyl)-sphing-4-enine-1-phosphate + H2O = N-octanoylsphing-4-enine + phosphate [RHEA:62040]
  an N-acylsphing-4-enine 1-phosphate + H2O = an N-acylsphing-4-enine + phosphate [RHEA:33743]
  (9Z)-octadecenoyl-sn-glycero-3-phosphate + H2O = (9Z-octadecenoyl)-glycerol + phosphate [RHEA:50884]
  N-(9Z-octadecenoyl)-ethanolamine phosphate + H2O = N-(9Z-octadecenoyl) ethanolamine + phosphate [RHEA:62160]
  1,2-dihexadecanoyl-sn-glycero-3-phosphate + H2O = 1,2-dihexadecanoyl-sn-glycerol + phosphate [RHEA:43236]
  1,2-di-(9Z-octadecenoyl)-sn-glycero-3-phosphate + H2O = 1,2-di-(9Z-octadecenoyl)-sn-glycerol + phosphate [RHEA:43244]
  a monoacyl-sn-glycero-3-phosphate + H2O = a monoacylglycerol + phosphate [RHEA:46736]
  a 1,2-diacyl-sn-glycerol 3-diphosphate + H2O = a 1,2-diacyl-sn-glycero-3-phosphate + phosphate + H(+) [RHEA:27449]
  1-(9Z-octadecenoyl)-sn-glycero-3-phosphate + H2O = 1-(9Z-octadecenoyl)-sn-glycerol + phosphate [RHEA:39835]
  1-hexadecanoyl-2-(9Z-octadecenoyl)-sn-glycero-3-phosphate + H2O = 1-hexadecanoyl-2-(9Z-octadecenoyl)-sn-glycerol + phosphate [RHEA:41255]
  a 1-acyl-sn-glycero-3-phosphate + H2O = a 1-acyl-sn-glycerol + phosphate [RHEA:33155]
Member: phosphatidate phosphatase (EC 3.1.3.4); diacylglycerol diphosphate phosphatase (EC 3.6.1.75). Genes: PLPP4 (A0A667H4V0)
  a 1,2-diacyl-sn-glycero-3-phosphate + H2O = a 1,2-diacyl-sn-glycerol + phosphate [RHEA:27429]
  1-(9Z-octadecenoyl)-sn-glycero-3-phosphate + H2O = 1-(9Z-octadecenoyl)-sn-glycerol + phosphate [RHEA:39835]
  a 1,2-diacyl-sn-glycerol 3-diphosphate + H2O = a 1,2-diacyl-sn-glycero-3-phosphate + phosphate + H(+) [RHEA:27449]
  1,2-dioctanoyl-sn-glycero-3-phosphate + H2O = 1,2-dioctanoyl-sn-glycerol + phosphate [RHEA:42860]
  1,2-dioctanoyl-sn-glycero-3-diphosphate + H2O = 1,2-dioctanoyl-sn-glycero-3-phosphate + phosphate + H(+) [RHEA:42856]
Member: phosphatidate phosphatase (EC 3.1.3.4); diacylglycerol diphosphate phosphatase (EC 3.6.1.75); 2-lysophosphatidate phosphatase (EC 3.1.3.106). Genes: PLPP1 (A0A667FTY7)
  a 1,2-diacyl-sn-glycero-3-phosphate + H2O = a 1,2-diacyl-sn-glycerol + phosphate [RHEA:27429]
  a monoacyl-sn-glycero-3-phosphate + H2O = a monoacylglycerol + phosphate [RHEA:46736]
  an N-acylsphing-4-enine 1-phosphate + H2O = an N-acylsphing-4-enine + phosphate [RHEA:33743]
  (9Z)-octadecenoyl-sn-glycero-3-phosphate + H2O = (9Z-octadecenoyl)-glycerol + phosphate [RHEA:50884]
  sphing-4-enine 1-phosphate + H2O = sphing-4-enine + phosphate [RHEA:27518]
  1,2-di-(9Z-octadecenoyl)-sn-glycero-3-phosphate + H2O = 1,2-di-(9Z-octadecenoyl)-sn-glycerol + phosphate [RHEA:43244]
  1,2-dihexadecanoyl-sn-glycero-3-phosphate + H2O = 1,2-dihexadecanoyl-sn-glycerol + phosphate [RHEA:43236]
  N-(9Z-octadecenoyl)-ethanolamine phosphate + H2O = N-(9Z-octadecenoyl) ethanolamine + phosphate [RHEA:62160]
  N-(octanoyl)-sphing-4-enine-1-phosphate + H2O = N-octanoylsphing-4-enine + phosphate [RHEA:62040]
  a 1,2-diacyl-sn-glycerol 3-diphosphate + H2O = a 1,2-diacyl-sn-glycero-3-phosphate + phosphate + H(+) [RHEA:27449]
  1-(9Z-octadecenoyl)-sn-glycero-3-phosphate + H2O = 1-(9Z-octadecenoyl)-sn-glycerol + phosphate [RHEA:39835]
  1-hexadecanoyl-2-(9Z-octadecenoyl)-sn-glycero-3-phosphate + H2O = 1-hexadecanoyl-2-(9Z-octadecenoyl)-sn-glycerol + phosphate [RHEA:41255]
  a 1-acyl-sn-glycero-3-phosphate + H2O = a 1-acyl-sn-glycerol + phosphate [RHEA:33155]
Other members. Genes: LPCAT1 (A0A667FVN0)

Pathway: phospholipid metabolism (lipid metabolism) in Lynx canadensis.
